Lipoprotein biosynthesis (N-acyl transfer) in Lawsonia intracellularis PHE/MN1-00

Class: Protein modification. Proteins placed by automatic annotation (unreviewed entries).

Member: apolipoprotein N-acyltransferase (EC 2.3.1.269). Genes: lnt (LI0892, Q1MPY1)
  N-terminal S-1,2-diacyl-sn-glyceryl-L-cysteinyl-[lipoprotein] + a glycerophospholipid = N-acyl-S-1,2-diacyl-sn-glyceryl-L-cysteinyl-[lipoprotein] + a 2-acyl-sn-glycero-3-phospholipid + H(+) [RHEA:48228]
